Protein neddylation in Coniella lustricola

Class: Protein modification. Proteins placed by automatic annotation (unreviewed entries).

Other members. Genes: BD289DRAFT_436965 (A0A2T3A4K8), BD289DRAFT_449816 (A0A2T3AKY1)
